Organism: Oryza glaberrima. Proteins placed by automatic annotation (unreviewed entries).

Sub-pathway: isopentenyl diphosphate from 1-deoxy-D-xylulose 5-phosphate
Step 1 of 6: 1-deoxy-D-xylulose-5-phosphate reductoisomerase (EC 1.1.1.267). Genes: LOC127775901 (I1NJK2), ORGLA07G0231200 (I1QDX0)
  2-C-methyl-D-erythritol 4-phosphate + NADP(+) = 1-deoxy-D-xylulose 5-phosphate + NADPH + H(+) [RHEA:13717]
Step 4 of 6: 2-C-methyl-D-erythritol 2,4-cyclodiphosphate synthase (EC 4.6.1.12). Genes: LOC127762442 (I1P344)
  4-CDP-2-C-methyl-D-erythritol 2-phosphate = 2-C-methyl-D-erythritol 2,4-cyclic diphosphate + CMP [RHEA:23864]

Not placed at a step:
Other members. Genes: ORGLA01G0337200 (I1NU32)

Pathway: isopentenyl diphosphate biosynthesis via DXP pathway (isoprenoid biosynthesis) in Oryza glaberrima.
